Bacterial secretion system - Bradyrhizobium quebecense
KEGG pathway bqb03070
Organism: Bradyrhizobium quebecense (Prokaryotes > Bacteria > Alphaproteobacteria > Bradyrhizobium)
The steps and any description are KEGG's general ones. This genome's genes are matched to them by orthology.
Class: Environmental Information Processing > Membrane transport

Gram-negative bacteria secrete a wide range of proteins whose functions include biogenesis of organelles, such as pilli and flagella, nutrient acquisition, virulence, and efflux of drugs and other toxins. Six distinct secretion systems have been shown to mediate protein export through the inner and outer membranes of Gram-negative bacteria. These pathways are highly conserved throughout the Gram-negative bacterial species. In Gram-positive bacteria, secreted proteins are commonly translocated across the single membrane by the Sec pathway or the two-arginine (Tat) pathway.

Genes:
J4P68_0032365: TolC family outer membrane protein [K12340]
J4P68_0039720: TolC family outer membrane protein [K12340]
J4P68_0014420: HlyD family type I secretion periplasmic adaptor subunit [K11003]
J4P68_0032885: HlyD family type I secretion periplasmic adaptor subunit [K11003]
J4P68_0014425: type I secretion system permease/ATPase [K11004]
J4P68_0032880: peptidase domain-containing ABC transporter [K11004]
sctJ (J4P68_0024840): type III secretion inner membrane ring lipoprotein SctJ [K03222]
sctR (J4P68_0024870): type III secretion system export apparatus subunit SctR [K03226]
J4P68_0024875: flagellar biosynthetic protein FliQ [K03227]
sctT (J4P68_0024880): type III secretion system export apparatus subunit SctT [K03228]
J4P68_0024885: EscU/YscU/HrcU family type III secretion system export apparatus switch protein [K03229]
sctV (J4P68_0024780): type III secretion system export apparatus subunit SctV [K03230]
sctN (J4P68_0024855): type III secretion system ATPase SctN [K03224; EC 7.4.2.8]
sctQ (J4P68_0024865): type III secretion system cytoplasmic ring protein SctQ [K03225]
sctL (J4P68_0024850): type III secretion system stator protein SctL [K03223]
gspD (J4P68_0015150): type II secretion system secretin GspD [K02453]
J4P68_0015140: type II secretion system F family protein [K02455]
gspG (J4P68_0015135): type II secretion system major pseudopilin GspG [K02456]
J4P68_0015130: type II secretion system GspH family protein [K02457]
J4P68_0015125: prepilin-type N-terminal cleavage/methylation domain-containing protein [K02458]
J4P68_0015120: prepilin-type N-terminal cleavage/methylation domain-containing protein [K02459]
J4P68_0015115: general secretion pathway protein GspK [K02460]
J4P68_0015110: PilN domain-containing protein [K02461]
gspM (J4P68_0015105): type II secretion system protein GspM [K02462]
J4P68_0015145: GspE/PulE family protein [K02454; EC 7.4.2.8]
secD (J4P68_0038725): protein translocase subunit SecD [K03072]
secF (J4P68_0038730): protein translocase subunit SecF [K03074]
secE (J4P68_0003255): preprotein translocase subunit SecE [K03073]
secG (J4P68_0000655): preprotein translocase subunit SecG [K03075]
secY (J4P68_0003070): preprotein translocase subunit SecY [K03076]
yajC (J4P68_0038720): preprotein translocase subunit YajC [K03210]
yidC (J4P68_0016585): membrane protein insertase YidC [K03217]
secA (J4P68_0021190): preprotein translocase subunit SecA [K03070; EC 7.4.2.8]
ftsY (J4P68_0018340): signal recognition particle-docking protein FtsY [K03110]
secB (J4P68_0019330): protein-export chaperone SecB [K03071]
ffh (J4P68_0018380): signal recognition particle protein [K03106; EC 3.6.5.4]
J4P68_0038660: twin-arginine translocase TatA/TatE family subunit [K03116]
tatB (J4P68_0038665): Sec-independent protein translocase protein TatB [K03117]
tatC (J4P68_0038670): twin-arginine translocase subunit TatC [K03118]
J4P68_0041075: type IV secretion protein [K03194]
J4P68_0041070: TrbC/VirB2 family protein [K03197]
J4P68_0041065: type IV secretion system protein VirB3 [K03198]
virB5 (J4P68_0041055): P-type DNA transfer protein VirB5 [K03200]
virB9 (J4P68_0041035): P-type conjugative transfer protein VirB9 [K03204]
J4P68_0041045: type IV secretion system protein [K03201]
J4P68_0041040: virB8 family protein [K03203]
virB10 (J4P68_0041030): type IV secretion system protein VirB10 [K03195]
J4P68_0041060: VirB4 family type IV secretion/conjugal transfer ATPase [K03199; EC 7.4.2.8]
virB11 (J4P68_0041025): P-type DNA transfer ATPase VirB11 [K03196; EC 7.4.2.8]
J4P68_0041020: type IV secretory system conjugative DNA transfer family protein [K03205; EC 7.4.2.8]
